UDP-D-glucuronate biosynthesis (from myo-inositol)

Organism: Aegilops tauschii
Source: Plant Reactome R-ATA-1119431

Inferred computationally, by protein orthology, from the curated rice pathway; names of forms and residue numbers follow that pathway's proteins.

Part of: Carbohydrate metabolism

Steps in order:

(1) Myo-inositol oxygenase
Reaction: O2 + Ins → H2O + GlcA
Takes place in: cytosol
Catalyst: AET7Gv20905100, inositol oxygenase activity (EC 1.13.99.1)
Where:
  Ins = myo-inositol
  GlcA = D-glucuronate
Leads to: step 2

(2) Glucuronokinase
Reaction: GlcA + ATP → alpha-D-glucuronate 1-phosphate + ADP
Takes place in: cytosol
Catalyst: AET6Gv20179700, glucuronokinase activity (EC 2.7.1.43)
Where:
  alpha-D-glucuronate 1-phosphate = D-glucuronate 1-phosphate
Leads to: step 3

(3) Glucuronate-1-phosphate uridylyltransferase
Reaction: alpha-D-glucuronate 1-phosphate + UTP → UDP-GlcA + PPi
Takes place in: cytosol
Catalyst: LOC109751835, glucuronate-1-phosphate uridylyltransferase activity (EC 2.7.7.44)
Where:
  UDP-GlcA = UDP-alpha-D-glucuronate(3-)

Members (3): AET6Gv20179700, AET7Gv20905100, LOC109751835